iYLI647 (YeastsModels): Transport, Extracellular
Organism: Yarrowia lipolytica CLIB122
3 reactions.

1. Decanedioate extracellular transport (C10DCte)
   Decanedioate [cytoplasm] → Decanedioate [extracellular]

2. Dodecanedioate extracellular transport (C12DCte)
   Dodecanedioate [cytoplasm] → Dodecanedioate [extracellular]

3. Hexadecanedioate extracellular transport (C16DCte)
   Hexadecanedioate [cytoplasm] → DHexadecanedioate [extracellular]